A KEGG organism pathway
Organism: Saccharothrix isguenensis (Prokaryotes > Bacteria > Actinomycetota > Saccharothrix)
Derived from the reference map by orthology, which does not show that the pathway is active here.
Only part of this genome's gene assignments is listed here.

Reactions
O-Phospho-L-serine => L-Serine. O-Phospho-L-serine + H2O <=> L-Serine + Orthophosphate (R00582, EC 3.1.3.3). Catalysed by phosphoserine phosphatase: serB (ACRAKI_05625).
Dihydrolipoylprotein => Lipoylprotein. Dihydrolipoylprotein + NAD+ <=> Lipoylprotein + NADH + H+ (R03815, EC 1.8.1.4). Catalysed by dihydrolipoyl dehydrogenase: lpdA (ACRAKI_07530), lpdA (ACRAKI_31080).

This pathway is Glycine, serine and threonine metabolism - Saccharothrix isguenensis.
KEGG pathway sisg00260
Class: Metabolism > Amino acid metabolism
